Pyridoxal 5'-phosphate salvage in Jiulongibacter sediminis

Class: Cofactor metabolism. Proteins placed by automatic annotation (unreviewed entries).

Sub-pathway: pyridoxal 5'-phosphate from pyridoxine 5'-phosphate
Step 1 of 1: pyridoxal 5'-phosphate synthase (EC 1.4.3.5). Genes: pdxH (AFM12_00850, A0A0P7BRV2)
  pyridoxine 5'-phosphate + O2 = pyridoxal 5'-phosphate + H2O2 [RHEA:15149]
  pyridoxamine 5'-phosphate + O2 + H2O = pyridoxal 5'-phosphate + H2O2 + NH4(+) [RHEA:15817]
